MapMan bin: Chromatin organisation > post-translational histone modification > histone acetylation > NuA4 histone acetyltransferase complex
Species: Phyllostachys edulis
Database: MapMan bin assignment (PLAZA 5.0)
Identifier: 12.3.1.1
Parent bin: Chromatin organisation > post-translational histone modification > histone acetylation
Child terms with annotated genes: Chromatin organisation > post-translational histone modification > histone acetylation > NuA4 histone acetyltransferase complex > Piccolo module (12); Chromatin organisation > post-translational histone modification > histone acetylation > NuA4 histone acetyltransferase complex > assembly platform (6); Chromatin organisation > post-translational histone modification > histone acetylation > NuA4 histone acetyltransferase complex > TINTIN module (3); Chromatin organisation > post-translational histone modification > histone acetylation > NuA4 histone acetyltransferase complex > helicase component RVB (4); Chromatin organisation > post-translational histone modification > histone acetylation > NuA4 histone acetyltransferase complex > module shared with NuA4/SWR1 complexes (5)

Chromatin organisation > post-translational histone modification > histone acetylation > NuA4 histone acetyltransferase complex > Piccolo module (12):
PH02Gene21635 PH02Gene18198 PH02Gene45736 PH02Gene16236 PH02Gene11040 PH02Gene43394 PH02Gene47452 PH02Gene35493 PH02Gene22032 PH02Gene32982 PH02Gene46096 PH02Gene35375

Chromatin organisation > post-translational histone modification > histone acetylation > NuA4 histone acetyltransferase complex > assembly platform (6):
- PH02Gene48922
- PH02Gene33468
- PH02Gene28277
- PH02Gene30214
- PH02Gene26344
- PH02Gene22879

Chromatin organisation > post-translational histone modification > histone acetylation > NuA4 histone acetyltransferase complex > TINTIN module (3):
PH02Gene08498, PH02Gene28204, PH02Gene43804

Chromatin organisation > post-translational histone modification > histone acetylation > NuA4 histone acetyltransferase complex > helicase component RVB (4):
PH02Gene02477, PH02Gene04963, PH02Gene26109, PH02Gene49265

Chromatin organisation > post-translational histone modification > histone acetylation > NuA4 histone acetyltransferase complex > module shared with NuA4/SWR1 complexes (5):
PH02Gene12880, PH02Gene45199, PH02Gene31493, PH02Gene20291, PH02Gene12998
